Nicotinate and nicotinamide metabolism - Mycobacterium canettii CIPT 140070017
KEGG pathway mcz00760
Organism: Mycobacterium canettii CIPT 140070017 (Prokaryotes > Bacteria > Actinomycetota > Mycobacterium)
Projected from a reference pathway through KEGG orthologs, so not all of it need apply to this organism.
Class: Metabolism > Metabolism of cofactors and vitamins

[NAD biosynthesis, aspartate => quinolinate => NAD (module M00115, complete in this genome)]
Step 1: L-Aspartate => Iminoaspartate. L-Aspartate + Oxygen <=> Iminoaspartate + Hydrogen peroxide (R00481, EC 1.4.3.16). Catalysed by L-aspartate oxidase: nadB (BN45_40062).
Step 2: Iminoaspartate => Quinolinate. Quinolinate + 2 H2O + Orthophosphate <=> Iminoaspartate + Glycerone phosphate (R04292, EC 2.5.1.72). Catalysed by quinolinate synthase: nadA (BN45_40061).
Step 3: Quinolinate => Nicotinate D-ribonucleotide. Nicotinate D-ribonucleotide + Diphosphate + CO2 <=> Quinolinate + 5-Phospho-alpha-D-ribose 1-diphosphate (R03348, EC 2.4.2.19). Catalysed by nicotinate-nucleotide pyrophosphorylase (carboxylating): nadC (BN45_40063).
Step 4: Nicotinate D-ribonucleotide <=> Deamino-NAD+. ATP + Nicotinate D-ribonucleotide <=> Diphosphate + Deamino-NAD+ (R03005, EC 2.7.7.1, 2.7.7.18). Catalysed by nicotinate-nucleotide adenylyltransferase: nadD (BN45_50797); HTH-type transcriptional regulator, transcriptional repressor of NAD biosynthesis genes: nadR (BN45_10234).
Step 5: Deamino-NAD+ => NAD+. ATP + Deamino-NAD+ + L-Glutamine + H2O <=> AMP + Diphosphate + NAD+ + L-Glutamate (R00257, EC 6.3.5.1). Catalysed by NAD+ synthase (glutamine-hydrolysing): nadE (BN45_50817).

[Further reactions]
  Succinate semialdehyde => Succinate. Succinate semialdehyde + NAD+ + H2O <=> Succinate + NADH + H+ (R00713, EC 1.2.1.16). Catalysed by succinate-semialdehyde dehydrogenase / glutarate-semialdehyde dehydrogenase: gabD (BN45_10257), gabD (BN45_40222).
  Succinate semialdehyde => Succinate. Succinate semialdehyde + NADP+ + H2O <=> Succinate + NADPH + H+ (R00714, EC 1.2.1.16, 1.2.1.79). Catalysed by succinate-semialdehyde dehydrogenase / glutarate-semialdehyde dehydrogenase: gabD.
  Nicotinate D-ribonucleotide <=> Nicotinate. Nicotinate D-ribonucleotide + Diphosphate + ADP + Orthophosphate <=> Nicotinate + 5-Phospho-alpha-D-ribose 1-diphosphate + ATP + H2O + H+ (R01724, EC 6.3.4.21). Catalysed by nicotinate phosphoribosyltransferase: BN45_10641, BN45_30412.
  Nicotinate D-ribonucleoside <=> Nicotinate. Nicotinate D-ribonucleoside + Orthophosphate <=> Nicotinate + alpha-D-Ribose 1-phosphate + H+ (R02295, EC 2.4.2.1). Catalysed by purine-nucleoside phosphorylase: deoD (BN45_60346).
  Deamino-NAD+ => Nicotinate D-ribonucleotide. Deamino-NAD+ + H2O <=> AMP + Nicotinate D-ribonucleotide (R03004, EC 3.6.1.22, 3.6.1.9). Catalysed by NAD+ diphosphatase: nudC (BN45_60219); nucleoside triphosphate diphosphatase: BN45_30055.
  Nicotinamide => Nicotinate. Nicotinamide + H2O <=> Nicotinate + Ammonia (R01268, EC 3.5.1.19). Catalysed by nicotinamidase/pyrazinamidase: pncA (BN45_50338).
  NAD+ => Nicotinamide D-ribonucleotide. NAD+ + H2O <=> AMP + Nicotinamide D-ribonucleotide (R00103, EC 3.6.1.22, 3.6.1.9). Catalysed by NAD+ diphosphatase: nudC; nucleoside triphosphate diphosphatase: BN45_30055.
  Nicotinamide D-ribonucleotide <=> NAD+. ATP + Nicotinamide D-ribonucleotide <=> Diphosphate + NAD+ (R00137, EC 2.7.7.1, 2.7.7.18). Catalysed by nicotinate-nucleotide adenylyltransferase: nadD; HTH-type transcriptional regulator, transcriptional repressor of NAD biosynthesis genes: nadR.
  NAD+ => NADP+. ATP + NAD+ <=> ADP + NADP+ (R00104, EC 2.7.1.23). Catalysed by NAD+ kinase: ppnK (BN45_40170).
  NAD+ <=> NADP+. NADPH + NAD+ <=> NADP+ + NADH (R00112, EC 1.6.1.1). Catalysed by NAD(P) transhydrogenase: sthA (BN45_51093).
  NAD+ => Nicotinamide. NAD+ + Histone N6-acetyl-L-lysine + H2O <=> Nicotinamide + Histone-L-lysine + O-Acetyl-ADP-ribose + H+ (R10633, EC 2.3.1.286). Catalysed by NAD-dependent protein deacetylase/lipoamidase: BN45_30206.
  NAD+ => Nicotinamide. NAD+ + Protein N6-acetyl-L-lysine + H2O <=> Nicotinamide + Protein lysine + O-Acetyl-ADP-ribose + H+ (R10634, EC 2.3.1.286). Catalysed by NAD-dependent protein deacetylase/lipoamidase: BN45_30206.
  NAD+ <=> NADP+. NADPH + NAD+ + H+ <=> NADP+ + NADH + H+ (R13176, EC 7.1.1.1). Catalysed by proton-translocating NAD(P)+ transhydrogenase subunit beta: pntB (BN45_10176).
  Nicotinamide-beta-riboside <=> Nicotinamide. Nicotinamide-beta-riboside + Orthophosphate <=> Nicotinamide + alpha-D-Ribose 1-phosphate (R02294, EC 2.4.2.1). Catalysed by purine-nucleoside phosphorylase: deoD.
  Nicotinamide-beta-riboside => Nicotinamide D-ribonucleotide. ATP + Nicotinamide-beta-riboside <=> ADP + Nicotinamide D-ribonucleotide (R02324, EC 2.7.1.22). Catalysed by HTH-type transcriptional regulator, transcriptional repressor of NAD biosynthesis genes: nadR.

[Modules complete in this genome]
  NAD biosynthesis, aspartate => quinolinate => NAD (M00115)
